Regulon: Tp6g33920 targets
Species: Thellungiella parvula
Database: PlantRegMap
Method: promoter scan with the factor's binding motif, no further support

Genes with the motif in their promoter (119):
Tp3g32930, Tp7g37140, Tp4g29360, Tp4g20810, Tp4g20320, Tp6g28320, Tp7g24800, Tp5g24270, Tp1g28260, Tp3g15990, Tp4g20030, Tp6g29360, Tp1g41400, Tp7g03680, Tp5g35810, Tp2g18820, Tp3g07410, Tp3g02080, Tp6g15140, Tp6g21190, Tp2g19080, Tp6g06740, Tp7g35070, Tp5g29550, Tp1g16720,
Tp1g16090, Tp7g33930, Tp1g05660, Tp1g04900, Tp3g32960, Tp3g13310, Tp7g10920, Tp4g01490, Tp3g31150, Tp6g40880, Tp5g25920, Tp6g36460, Tp7g37130, Tp2g17640, Tp5g05900, Tp5g14690, Tp2g00810, Tp2g19070, Tp6g32980, Tp2g19840, Tp1g00710, Tp6g25170, Tp6g23340, Tp4g18200, Tp4g27920,
Tp3g00900, Tp3g03520, Tp5g07300, Tp2g01320, Tp4g20330, Tp6g31560, Tp7g12350, Tp6g20850, Tp4g28950, Tp5g19120, Tp7g37350, Tp1g10290, Tp3g21850, Tp1g29620, Tp2g07610, Tp5g29820, Tp7g12360, Tp1g27490, Tp6g18150, Tp4g26240, Tp7g30550, Tp4g17660, Tp7g24790, Tp7g33940, Tp1g14490,
Tp6g02860, Tp5g32650, Tp6g30960, Tp4g23710, Tp6g00840, Tp4g01330, Tp3g06030, Tp5g32640, Tp7g27400, Tp5g05340, Tp3g11440, Tp3g06110, Tp5g03840, Tp6g40020, Tp7g30930, Tp6g03980, Tp5g21750, Tp5g13440, Tp2g19030, Tp6g40920, Tp1g18100, Tp4g11410, Tp7g28220, Tp1g22660, Tp3g14260,
Tp5g14370, Tp7g30510, Tp2g27290, Tp6g35070, Tp1g00820, Tp3g32980, Tp5g23790, Tp2g09810, Tp4g28160, Tp5g12520, Tp6g02850, Tp2g15210, Tp3g11340, Tp6g35890, Tp5g00360, Tp1g16740, Tp3g05660, Tp7g14530, Tp5g13900
